Organism: Microlunatus soli. Proteins placed by automatic annotation (unreviewed entries).

Sub-pathway: acetyl-CoA from acetate
Step 1 of 2: acetate kinase (EC 2.7.2.1). Genes: ackA (SAMN04489812_0369, A0A1H1N425)
  acetate + ATP = acetyl phosphate + ADP [RHEA:11352]

Pathway: acetyl-CoA biosynthesis (metabolic intermediate biosynthesis) in Microlunatus soli.
